Glycolate biosynthesis in Nitrospirillum amazonense

Class: Organic acid metabolism. Proteins placed by automatic annotation (unreviewed entries).

Sub-pathway: glycolate from 2-phosphoglycolate
Step 1 of 1: phosphoglycolate phosphatase (EC 3.1.3.18). Genes: FBZ88_12245 (A0A560FC53), FBZ90_10438 (A0A560HBC4)
  2-phosphoglycolate + H2O = glycolate + phosphate [RHEA:14369]
